Exchange and demand reactions in unclassified Clostridiales 6 (metagenomic species pangenome msp_0471)
Subsystem of Gut microbiome atlas model msp_0471, a genome-scale metabolic model of unclassified Clostridiales 6 (metagenomic species pangenome msp_0471). It holds 137 reactions.

Boundary reactions, boundary, both ways: Cl-; Cu2+; Mg; Ca2+; H2O; H2; Fe2+; fe3; L-Alanine; L-Arginine; L-Asparagine; L-Aspartate; L-Cysteine; L-Glutamate; L-Glutamine; L-Histidine; L-Isoleucine; L-Leucine; L-Lysine; L-Methionine; L-Phenylalanine; L-Threonine; L-Tryptophan; L-Tyrosine; L-Valine; Glycine; L-Proline; Mn2+; Co2+; Nitrate; Folate; H+; Zn2+; L-Serine.

Boundary reactions, boundary, closed by default: Sulfate; NH3; Nitrite; O2; H2S; Allantoin; Amylotriose; BIOT; Cytidine; Cytosine; D-Alanine; Deoxyguanosine; Deoxyinosine; Deoxyuridine; D-Serine; GLUM; Glycerol; GSH; Guanine; Homocysteine; L-Inositol; Ornithine; PPi; XAN; 5'-Deoxyadenosine; Citrate; Cys-Gly; Glycolaldehyde; Maltohexaose; Methanol; N-Acetyl-D-glucosamine; PM; Putrescine; Sorbitol; Spermidine; Taurine; Thiamin; Oxidized glutathione; Adenine; Nicotinamide; 4-Hydroxybenzoate; D-Glutamate; N-Acetyl-D-mannosamine; Siroheme; Menaquinone 7; 2-Demethylmenaquinone 8; Menaquinone 8; Ubiquinone-8; Neu5Ac; Nicotinamide ribonucleotide; 1,2-Diacyl-sn-glycerol dioctadecanoyl; Cholesterol; Oxalate; Arabinan; Amylose; Melitose; H2O2; NO; Sulfite.

Boundary reactions, boundary, leaves the system: Biomass; Butyrate; D-Lactate; Formate; L-Lactate; Propionate; CO2; Acetate; Succinate; (S,S)-2,3-Butanediol; BDOH; Acetaldehyde; Choline; Acetoacetate; Formaldehyde; Fumarate; indol; Isovaleric acid.

Boundary reactions, boundary, enters the system: Phosphate; D-Glucose; Adenosine; AMP; Deoxyadenosine; Deoxycytidine; D-Ribose; Heme; HYXN; Inosine; LACT; L-Arabinose; Maltose; Niacin; Pyridoxal; Riboflavin; Sucrose; Uracil; Uridine; PAN; D-Fructose; D-Mannose; beta D-Galactose; Starch; Melibiose; N2.